Riboflavin biosynthesis in Aquisalibacillus elongatus

Class: Cofactor biosynthesis. Proteins placed by automatic annotation (unreviewed entries).

Sub-pathway: 2-hydroxy-3-oxobutyl phosphate from D-ribulose 5-phosphate
Step 1 of 1: 3,4-dihydroxy-2-butanone-4-phosphate synthase (EC 4.1.99.12); GTP cyclohydrolase II (EC 3.5.4.25). Genes: ribBA (EDC24_2734, A0A3N5AZC3)
  D-ribulose 5-phosphate = (2S)-2-hydroxy-3-oxobutyl phosphate + formate + H(+) [RHEA:18457]
  GTP + 4 H2O = 2,5-diamino-6-hydroxy-4-(5-phosphoribosylamino)-pyrimidine + formate + 2 phosphate + 3 H(+) [RHEA:23704]

Sub-pathway: 5-amino-6-(D-ribitylamino)uracil from GTP
Step 2 of 4: diaminohydroxyphosphoribosylaminopyrimidine deaminase (EC 3.5.4.26); 5-amino-6-(5-phosphoribosylamino)uracil reductase (EC 1.1.1.193). Genes: EDC24_2736 (A0A3N5C294)
  2,5-diamino-6-hydroxy-4-(5-phosphoribosylamino)-pyrimidine + H2O + H(+) = 5-amino-6-(5-phospho-D-ribosylamino)uracil + NH4(+) [RHEA:21868]
  5-amino-6-(5-phospho-D-ribitylamino)uracil + NADP(+) = 5-amino-6-(5-phospho-D-ribosylamino)uracil + NADPH + H(+) [RHEA:17845]

Sub-pathway: riboflavin from 2-hydroxy-3-oxobutyl phosphate and 5-amino-6-(D-ribitylamino)uracil
Step 1 of 2: 6,7-dimethyl-8-ribityllumazine synthase (EC 2.5.1.78). Genes: ribH (EDC24_2733, A0A3N5BKU0)
  (2S)-2-hydroxy-3-oxobutyl phosphate + 5-amino-6-(D-ribitylamino)uracil = 6,7-dimethyl-8-(1-D-ribityl)lumazine + phosphate + 2 H2O + H(+) [RHEA:26152]
